DTTP biosynthesis in Seonamhaeicola maritimus

Class: Pyrimidine metabolism. Proteins placed by automatic annotation (unreviewed entries).

Member: thymidylate synthase (EC 2.1.1.45). Genes: thyA (FUA22_00750, A0A5C7GJQ1)
  dUMP + (6R)-5,10-methylene-5,6,7,8-tetrahydrofolate = 7,8-dihydrofolate + dTMP [RHEA:12104]
